Dimethylallyl diphosphate biosynthesis in Thermodesulfovibrio aggregans

Class: Isoprenoid biosynthesis. Proteins placed by automatic annotation (unreviewed entries).

Sub-pathway: dimethylallyl diphosphate from (2E)-4-hydroxy-3-methylbutenyl diphosphate
Step 1 of 1: 4-hydroxy-3-methylbut-2-enyl diphosphate reductase (EC 1.17.7.4). Genes: ispH (TAGGR_1364, A0A0U9HNZ2)
  dimethylallyl diphosphate + 2 oxidized [2Fe-2S]-[ferredoxin] + H2O = (2E)-4-hydroxy-3-methylbut-2-enyl diphosphate + 2 reduced [2Fe-2S]-[ferredoxin] + 2 H(+) [RHEA:24825]
  isopentenyl diphosphate + 2 oxidized [2Fe-2S]-[ferredoxin] + H2O = (2E)-4-hydroxy-3-methylbut-2-enyl diphosphate + 2 reduced [2Fe-2S]-[ferredoxin] + 2 H(+) [RHEA:24488]
